Organism: Carica papaya
Source: MapMan bin assignment (PLAZA 5.0)

Oxidase (2):
Cpa.g.sc141.12, Cpa.g.sc28.22

MapMan bin: Redox homeostasis > ascorbate-based redox regulation > ascorbate metabolism > L-gulose and D-gluconorate biosynthesis pathways
Identifier: 10.5.6.2
Parent bin: Redox homeostasis > ascorbate-based redox regulation > ascorbate metabolism
Child terms with annotated genes: Redox homeostasis > ascorbate-based redox regulation > ascorbate metabolism > L-gulose and D-gluconorate biosynthesis pathways > L-gulono-1,4-lactone oxidase (GULLO) (2)
